Organism: Brassica napus
Source: MapMan bin assignment (PLAZA 5.0)

Subunit 3 (4):
A07p05280 A09p10760 C07p08400 C09p12730

Subunit 12 (8):
C06p15220, C03p91710, A06p00840, C08p50400, A08p01450, C06p09480, A05p17960, C05p31860

Subunit 4 (15):
A02p00240, A02p31610, A03p04330, A07p02210, A10p27560, C01p04670, C01p13710, C01p44690, C02p15820, C02p26420, C02p48950, C03p04780, C04p48650, C05p46750, C09p67630

Subunit 5 (14):
A03p09670, A03p12470, A03p42720, A04p05340, A04p31510, A05p26450, A09p50010, C03p11240, C03p14680, C03p52440, C04p38030, C04p68940, C05p41040, C08p32420

Subunit 6 (4):
A04p12880, A09p03630, C04p46580, C09p03860

Subunit 7 (13):
A10p16340, A03p60060, C09p51390, A01p32260, C02p12800, C03p13980, A03p11890, A10p11420, C09p44280, C01p28630, A08p11370, C01p41270, A02p07330

Subunit 8 (2):
A09p51870, C08p34610

Subunit 9 (4):
A01p21300, C09p36150, A08p12300, A09p28560

Subunit 10 (7):
A08p33450, C04p07400, A01p30570, C01p38960, C09p50350, C05p09670, A06p08090

Subunit 11 (8):
A04p07280, A04p22530, A05p15860, A09p45160, C04p21300, C04p40890, C04p58680, C08p27350

MapMan bin: RNA biosynthesis > DNA-dependent RNA polymerase (Pol) complexes > Pol I-V shared regulatory components
Identifier: 15.1.6
Parent bin: RNA biosynthesis > DNA-dependent RNA polymerase (Pol) complexes
Child terms with annotated genes: RNA biosynthesis > DNA-dependent RNA polymerase (Pol) complexes > Pol I-V shared regulatory components > subunit 3 (4); RNA biosynthesis > DNA-dependent RNA polymerase (Pol) complexes > Pol I-V shared regulatory components > subunit 12 (8); RNA biosynthesis > DNA-dependent RNA polymerase (Pol) complexes > Pol I-V shared regulatory components > subunit 4 (15); RNA biosynthesis > DNA-dependent RNA polymerase (Pol) complexes > Pol I-V shared regulatory components > subunit 5 (14); RNA biosynthesis > DNA-dependent RNA polymerase (Pol) complexes > Pol I-V shared regulatory components > subunit 6 (4); RNA biosynthesis > DNA-dependent RNA polymerase (Pol) complexes > Pol I-V shared regulatory components > subunit 7 (13); RNA biosynthesis > DNA-dependent RNA polymerase (Pol) complexes > Pol I-V shared regulatory components > subunit 8 (2); RNA biosynthesis > DNA-dependent RNA polymerase (Pol) complexes > Pol I-V shared regulatory components > subunit 9 (4); RNA biosynthesis > DNA-dependent RNA polymerase (Pol) complexes > Pol I-V shared regulatory components > subunit 10 (7); RNA biosynthesis > DNA-dependent RNA polymerase (Pol) complexes > Pol I-V shared regulatory components > subunit 11 (8)
